Organism: Salinispira pacifica L21-RPul-D2, genome GCF_000507245.1 (Spirochaetota); 8 of 10 orthologous groups of one pathway present.

- AcoB, Pyruvate/2-oxoglutarate/acetoin dehydrogenase complex, dehydrogenase (E1) component, beta subunit (COG0022; EC 1.2.4.1): L21SP2_RS10300 (WP_024268445.1, 326 aa), L21SP2_RS16885 (WP_280113283.1, 158 aa), L21SP2_RS18810 (WP_280113269.1, 507 aa)
  N(6)-[(R)-lipoyl]-L-lysyl-[protein] + pyruvate + H(+) = N(6)-[(R)-S(8)-acetyldihydrolipoyl]-L-lysyl-[protein] + CO2
- AceF, Pyruvate/2-oxoglutarate dehydrogenase complex, dihydrolipoamide acyltransferase (E2) component (COG0508; EC 2.3.1.12): L21SP2_RS10295 (WP_041401488.1, 457 aa), L21SP2_RS13520 (WP_024269117.1, 468 aa), L21SP2_RS16890 (WP_144082927.1, 196 aa), L21SP2_RS18805 (WP_244437947.1, 453 aa)
  N(6)-[(R)-dihydrolipoyl]-L-lysyl-[protein] + acetyl-CoA = N(6)-[(R)-S(8)-acetyldihydrolipoyl]-L-lysyl-[protein] + CoA
- PorA, Pyruvate:ferredoxin oxidoreductase or related 2-oxoacid:ferredoxin oxidoreductase, alpha subunit (COG0674; EC 1.2.7.1): L21SP2_RS01960 (WP_024266770.1, 349 aa), L21SP2_RS13195 (WP_024269043.1, 611 aa), L21SP2_RS13790 (WP_024269176.1, 1193 aa)
  2 oxidized [2Fe-2S]-[ferredoxin] + pyruvate + CoA = 2 reduced [2Fe-2S]-[ferredoxin] + acetyl-CoA + CO2 + H(+)
- PorB, Pyruvate:ferredoxin oxidoreductase or related 2-oxoacid:ferredoxin oxidoreductase, beta subunit (COG1013; EC 1.2.7.1): L21SP2_RS13200 (WP_024269044.1, 292 aa), L21SP2_RS13790 (WP_024269176.1, 1193 aa), L21SP2_RS16715 (WP_024266771.1, 340 aa)
  2 oxidized [2Fe-2S]-[ferredoxin] + pyruvate + CoA = 2 reduced [2Fe-2S]-[ferredoxin] + acetyl-CoA + CO2 + H(+)
- PorG, Pyruvate:ferredoxin oxidoreductase or related 2-oxoacid:ferredoxin oxidoreductase, gamma subunit (COG1014; EC 1.2.7.1): L21SP2_RS04460 (WP_024267308.1, 767 aa), L21SP2_RS13195 (WP_024269043.1, 611 aa), L21SP2_RS13790 (WP_024269176.1, 1193 aa), L21SP2_RS16715 (WP_024266771.1, 340 aa), L21SP2_RS18645 (WP_024266772.1, 129 aa)
  2 oxidized [2Fe-2S]-[ferredoxin] + pyruvate + CoA = 2 reduced [2Fe-2S]-[ferredoxin] + acetyl-CoA + CO2 + H(+)
- AcoA, TPP-dependent pyruvate or acetoin dehydrogenase subunit alpha (COG1071; EC 1.2.4.1): L21SP2_RS10305 (WP_024268446.1, 331 aa), L21SP2_RS18810 (WP_280113269.1, 507 aa), L21SP2_RS18815 (WP_280113270.1, 204 aa)
  N(6)-[(R)-lipoyl]-L-lysyl-[protein] + pyruvate + H(+) = N(6)-[(R)-S(8)-acetyldihydrolipoyl]-L-lysyl-[protein] + CO2
- PorD, Pyruvate:ferredoxin oxidoreductase or related 2-oxoacid:ferredoxin oxidoreductase, delta subunit (COG1144; EC 1.2.7.1): L21SP2_RS14640 (WP_024269356.1, 262 aa)
  2 oxidized [2Fe-2S]-[ferredoxin] + pyruvate + CoA = 2 reduced [2Fe-2S]-[ferredoxin] + acetyl-CoA + CO2 + H(+)
- PflD, Pyruvate-formate lyase (COG1882; EC 2.3.1.54): L21SP2_RS09525 (WP_024268294.1, 741 aa)
  formate + acetyl-CoA = pyruvate + CoA
Not found in this genome: AceE (COG2609), PDC1 (COG3961)

Pathway or system: Pyruvate oxidation.
